Organism: Clostridium thermobutyricum. Proteins placed by automatic annotation (unreviewed entries).

Member: cysteine desulfurase (EC 2.8.1.7). Genes: iscS (HMPREF1092_00861, N9Y1B4)
  (sulfur carrier)-H + L-cysteine = (sulfur carrier)-SH + L-alanine [RHEA:43892]

Pathway: iron-sulfur cluster biosynthesis (cofactor biosynthesis) in Clostridium thermobutyricum.
